Organism: Acetivibrio saccincola. Proteins placed by automatic annotation (unreviewed entries).

Sub-pathway: spermidine from putrescine
Step 1 of 1: spermidine synthase (EC 2.5.1.16). Genes: speE1 (HVS_04195, A0A2K9EJR8), speE2 (HVS_08310, A0A2K9EPZ2)
  S-adenosyl 3-(methylsulfanyl)propylamine + putrescine = S-methyl-5'-thioadenosine + spermidine + H(+) [RHEA:12721]

Pathway: spermidine biosynthesis (amine and polyamine biosynthesis) in Acetivibrio saccincola.
